Tetrahydrofolate biosynthesis I

Organism: Triticum spelta subsp. spelta
Source: Plant Reactome R-TSP-1119265; GO: tetrahydrofolate biosynthetic process (GO:0046654)

Inferred computationally, by protein orthology, from the curated rice pathway; names of forms and residue numbers follow that pathway's proteins.

Part of: Cofactor biosyntheses

Steps, following the curated links (steps without a link are placed after those that make their inputs):

(1) dihydroneopterin aldolase
dihydroneopterin => glycolaldehyde + 6-hydroxymethyl-dihydropterin
Location: cytosol
Catalyst: Homologues of dihydroneopterin aldolase (LOC_OS08G44210.1), dihydroneopterin aldolase activity (EC 4.1.2.25)
Where:
  dihydroneopterin = 7,8-dihydroneopterin
  Homologues of dihydroneopterin aldolase (LOC_OS08G44210.1) = any of TraesTSP1A01G054600, TraesTSP7D01G305300, TraesTSP1D01G055100, TraesTSP1B01G060600, TraesTSP7A01G299400, TraesTSP7B01G194800
Followed by: step 2

(2) 2-amino-4-hydroxy-6-hydroxymethyldihydropteridine pyrophosphokinase
6-hydroxymethyl-dihydropterin + ATP => 2-amino-4-hydroxy-6-hydroxymethyl-7,8-dihydropteridine diphosphate + AMP
Location: cytosol
Catalyst: 2-amino-4-hydroxy-6-hydroxymethyldihydropteridine diphosphokinase, 2-amino-4-hydroxy-6-hydroxymethyldihydropteridine diphosphokinase activity (EC 2.7.6.3)
Where:
  2-amino-4-hydroxy-6-hydroxymethyl-7,8-dihydropteridine diphosphate = (2-amino-4-hydroxy-7,8-dihydropteridin-6-yl)methyl trihydrogen diphosphate
  2-amino-4-hydroxy-6-hydroxymethyldihydropteridine diphosphokinase = any of Homologues of folic acid synthesis protein (LOC_OS07G42632.1), Homologues of OsFBX395 - F-box domain containing protein (LOC_OS11G03680.1)
  Homologues of folic acid synthesis protein (LOC_OS07G42632.1) = any of TraesTSP2B01G212400, TraesTSP2D01G197700, TraesTSP2A01G181400
  Homologues of OsFBX395 - F-box domain containing protein (LOC_OS11G03680.1) = any of TraesTSP4D01G248300, TraesTSP4D01G248400, TraesTSP4B01G248500, TraesTSP4B01G248600
Followed by: step 3

(3) Dihydropteroate synthase
ABENZ + 2-amino-4-hydroxy-6-hydroxymethyl-7,8-dihydropteridine diphosphate => 7,8-dihydropteroate + PPi
Location: cytosol
Catalyst: dihydropteroate synthase, dihydropteroate synthase activity (EC 2.5.1.15)
Where:
  ABENZ = 4-aminobenzoic acid
  7,8-dihydropteroate = 7,8-dihydropteroic acid
  dihydropteroate synthase = any of Homologues of folic acid synthesis protein (LOC_OS07G42632.1), Homologues of vacuolar protein-sorting protein bro1 (LOC_OS10G35250.1)
  Homologues of vacuolar protein-sorting protein bro1 (LOC_OS10G35250.1) = any of TraesTSP1A01G185500, TraesTSP1D01G170300, TraesTSP1B01G190000, TraesTSP1A01G196000, TraesTSP1D01G182300

(4) dihydrofolate reductase
DHF + NADPH + H+ => NADP+ + THF
Location: cytosol
Catalyst: Homologues of bifunctional dihydrofolate reductase-thymidylate synthase (LOC_OS12G26060.1), dihydrofolate reductase activity (EC 1.5.1.3)
Where:
  DHF = dihydrofolate(2-)
  THF = (6S)-5,6,7,8-tetrahydrofolate(2-)
  Homologues of bifunctional dihydrofolate reductase-thymidylate synthase (LOC_OS12G26060.1) = any of TraesTSP2A01G557100, TraesTSP2B01G588300, TraesTSP2D01G569000
Leads on, in another pathway, to: folylpolyglutamate synthetase (in Folate polyglutamylation I); tetrahydrofolate synthase (in Tetrahydrofolate biosynthesis II); Glycine hydroxymethyltransferase (in Glycine biosynthesis I); Glycine hydroxymethyltransferase II (in Folate polyglutamylation I)

(5) phosphoribosylglycinamide formyltransferase
10-formyl-THF + PRGA => N-Formyl-GAR + THF
Location: cytosol
Catalyst: Homologues of formyl transferase (LOC_OS05G18790.1), phosphoribosylglycinamide formyltransferase activity (EC 2.1.2.2)
Where:
  10-formyl-THF = 10-formyltetrahydrofolate(2-)
  PRGA = N(1)-(5-phospho-beta-D-ribosyl)glycinamide(1-)
  N-Formyl-GAR = N(2)-formyl-N(1)-(5-phospho-beta-D-ribosyl)glycinamide(2-)
  Homologues of formyl transferase (LOC_OS05G18790.1) = any of TraesTSP7A01G263600, TraesTSP7D01G269400, TraesTSP1B01G479500, TraesTSP1D01G465600, TraesTSP7B01G168600, TraesTSP1A01G456000

Genes (27): TraesTSP1A01G054600, TraesTSP1A01G185500, TraesTSP1A01G196000, TraesTSP1A01G456000, TraesTSP1B01G060600, TraesTSP1B01G190000, TraesTSP1B01G479500, TraesTSP1D01G055100, TraesTSP1D01G170300, TraesTSP1D01G182300, TraesTSP1D01G465600, TraesTSP2A01G181400, TraesTSP2A01G557100, TraesTSP2B01G212400, TraesTSP2B01G588300, TraesTSP2D01G197700, TraesTSP2D01G569000, TraesTSP4B01G248500, TraesTSP4B01G248600, TraesTSP4D01G248300, TraesTSP4D01G248400, TraesTSP7A01G263600, TraesTSP7A01G299400, TraesTSP7B01G168600, TraesTSP7B01G194800, TraesTSP7D01G269400, TraesTSP7D01G305300